Organism: Homo sapiens
Modification: phosphorylation
Evidence: text mining, prediction, high-throughput screens or automatic expansion of pathway diagrams; not curated as such by hand; the effect may be indirect

Proteins and sites reported downstream:
ATF2: Thr69 [REACH; PMID 25545367]; Thr71 [REACH; PMID 25545367]
CTBP1: Ser422 [Sparser; PMID 23762064]
EEF1A2: Ser205 [Sparser; PMID 25429258]; Ser358 [Sparser; PMID 25429258]
HSF1: Ser363 [Sparser; PMID 29348836]
IRS1: Ser307 [REACH, Sparser; PMID 11160134, 17084711, 23872396, 29880906, 33343375]
[this protein]: Ser63 [REACH, RLIMS-P, Sparser; PMID 10547357, 20688351, 26569339, 31533969]; Ser73 [REACH, Sparser; PMID 20688351, 31533969]
KIF5C: Ser176 [Sparser; PMID 26794516]
MAP2K4: Thr261 [REACH; PMID 20082306]
MAPT: Ser519 [REACH, Sparser; PMID 26944284]; Thr522 [REACH, Sparser; PMID 26944284]
NLRP3: Ser198 [Sparser; PMID 32929041]
PXN: Ser178 [Sparser; PMID 14970194]
STAT3: Ser727 [Sparser; PMID 24662938]
TP53: Ser37 [REACH; PMID 8995526]; Thr155 [REACH; PMID 34822460]

Upstream protein: JUN
Protein name: Transcription factor Jun